Path2Models BMID000000140887: Caffeine metabolism
Organism: Monosiga brevicollis MX1
5 reactions and 1 gene.
The model assigns no subsystems; reactions are grouped by the KEGG pathway of their KEGG reaction, so a group may be only a fragment of its pathway. Arrows are two-way because the pipeline did not curate directions.

1. 1-methylxanthine:oxygen oxidoreductase (MNXR57964_i), EC 1.17.3.2
   hydrogen peroxide + 1-methyluric acid <=> 1-methyl-7H-xanthine + H2O + dioxygen  (intracellular)
   Genes: MONBRDRAFT_16701

2. 3,7-dimethylxanthine:oxygen oxidoreductase (MNXR60596_i), EC 1.17.3.2
   H2O + dioxygen + theobromine <=> hydrogen peroxide + 3,7-dimethyluric acid  (intracellular)
   Genes: MONBRDRAFT_16701

3. 7-methylxanthine:oxygen oxidoreductase (MNXR17728_i), EC 1.17.3.2
   H2O + dioxygen + 7-methylxanthine <=> hydrogen peroxide + 7-methylurate  (intracellular)
   Genes: MONBRDRAFT_16701

4. 1,7-dimethylxanthine:oxygen oxidoreductase (MNXR60595_i), EC 1.17.3.2
   H2O + dioxygen + 1,7-dimethylxanthine <=> hydrogen peroxide + 1,7-dimethyluric acid  (intracellular)
   Genes: MONBRDRAFT_16701

5. R07945 (MNXR60582_i), EC 1.14.14.1
   1,7-dimethylxanthine <=> 1,7-dimethyluric acid  (intracellular)
   Genes: MONBRDRAFT_16701